L-valine biosynthesis in Leucobacter massiliensis

Class: Amino-acid biosynthesis. Proteins placed by automatic annotation (unreviewed entries).

Sub-pathway: L-valine from pyruvate
Step 1 of 4: acetolactate synthase (EC 2.2.1.6). Genes: B4915_07400 (A0A2S9QM91), B4915_07395 (A0A2S9QMB6)
  2 pyruvate + H(+) = (2S)-2-acetolactate + CO2 [RHEA:25249]
Step 2 of 4: ketol-acid reductoisomerase (NADP(+)) (EC 1.1.1.86); ketol-acid reductoisomerase [NAD(P)(+)] (EC 1.1.1.383). Genes: ilvC (B4915_07405, A0A2S9QMA4)
  (2R)-2,3-dihydroxy-3-methylbutanoate + NADP(+) = (2S)-2-acetolactate + NADPH + H(+) [RHEA:22068]
  (2R,3R)-2,3-dihydroxy-3-methylpentanoate + NADP(+) = (S)-2-ethyl-2-hydroxy-3-oxobutanoate + NADPH + H(+) [RHEA:13493]
Step 3 of 4: dihydroxy-acid dehydratase (EC 4.2.1.9). Genes: ilvD (B4915_07390, A0A2S9QMA6)
  (2R,3R)-2,3-dihydroxy-3-methylpentanoate = (S)-3-methyl-2-oxopentanoate + H2O [RHEA:27694]
  (2R)-2,3-dihydroxy-3-methylbutanoate = 3-methyl-2-oxobutanoate + H2O [RHEA:24809]
Step 4 of 4: branched-chain-amino-acid transaminase (EC 2.6.1.42). Genes: B4915_05230 (A0A2S9QQH7)
  L-isoleucine + 2-oxoglutarate = (S)-3-methyl-2-oxopentanoate + L-glutamate [RHEA:24801]
  L-leucine + 2-oxoglutarate = 4-methyl-2-oxopentanoate + L-glutamate [RHEA:18321]
  L-valine + 2-oxoglutarate = 3-methyl-2-oxobutanoate + L-glutamate [RHEA:24813]
